A KEGG organism pathway
Organism: Verrucosispora sp. NA02020 (Prokaryotes > Bacteria > Actinomycetota > Micromonospora)
Projected from a reference pathway through KEGG orthologs, so not all of it need apply to this organism.

Genes:
  HUT12_29330: Rne/Rng family ribonuclease [K08300; EC 3.1.26.12]
  eno (HUT12_04620): phosphopyruvate hydratase [K01689; EC 4.2.1.11]
  HUT12_08295: polyribonucleotide nucleotidyltransferase [K00962; EC 2.7.7.8]
  HUT12_20450: DEAD/DEAH box helicase [K05592; EC 5.6.2.7]
  HUT12_10510: RecQ family ATP-dependent DNA helicase [K03654; EC 5.6.2.4]
  recQ (HUT12_22760): DNA helicase RecQ [K03654; EC 5.6.2.4]
  HUT12_28755: DEAD/DEAH box helicase [K03654; EC 5.6.2.4]
  rho (HUT12_26825): transcription termination factor Rho [K03628]
  rny (HUT12_08595): ribonuclease Y [K18682; EC 3.1.-.-]
  HUT12_08345: ribonuclease J [K12574; EC 3.1.-.-]
  dnaK (HUT12_00625): molecular chaperone DnaK [K04043]
  groL (HUT12_27975): chaperonin GroEL [K04077; EC 5.6.1.7]
  groL (HUT12_29845): chaperonin GroEL [K04077; EC 5.6.1.7]
  HUT12_07680: RNA degradosome polyphosphate kinase [K00937; EC 2.7.4.1]
  HUT12_32015: CCA tRNA nucleotidyltransferase [K00974; EC 2.7.7.72, 3.1.3.-, 3.1.4.-]

Name of this pathway: RNA degradation - Verrucosispora sp. NA02020
KEGG pathway ver03018
Class: Genetic Information Processing > Folding, sorting and degradation
